Organism: Hanseniaspora uvarum. Proteins placed by automatic annotation (unreviewed entries).

Other members. Genes: AWRI3580_g2681 (A0A1E5RK86)

Pathway: purine nucleoside salvage (purine metabolism) in Hanseniaspora uvarum.
